[NiFe] hydrogenase maturation in Coleofasciculus chthonoplastes PCC 7420

Class: Protein modification. Proteins placed by automatic annotation (unreviewed entries).

Member. Genes: MC7420_8185 (B4W4C2)
  C-terminal L-cysteinyl-[HypE protein] + carbamoyl phosphate + ATP + H2O = C-terminal S-carboxamide-L-cysteinyl-[HypE protein] + AMP + phosphate + diphosphate + H(+) [RHEA:55636]
